MapMan bin: RNA biosynthesis > RNA polymerase II-dependent transcription > transcription co-activation > SAGA complex > HAT histone acetyltransferase module > component ADA3
Species: Utricularia gibba
Database: MapMan bin assignment (PLAZA 5.0)
Identifier: 15.3.4.3.1.3
Parent bin: RNA biosynthesis > RNA polymerase II-dependent transcription > transcription co-activation > SAGA complex > HAT histone acetyltransferase module

Genes assigned to this bin (2):
- unitig_37.g12348
- unitig_46.g18637
